Pinene, camphor and geraniol degradation - Pontivivens nitratireducens
KEGG pathway mon00907
Organism: Pontivivens nitratireducens (Prokaryotes > Bacteria > Alphaproteobacteria > Pontivivens)
Derived from the reference map by orthology, which does not show that the pathway is active here.
Class: Metabolism > Metabolism of terpenoids and polyketides

[Reactions]
3-Hydroxy-3-(4-methylpent-3-en-1-yl)glutaryl-CoA => 7-Methyl-3-oxo-6-octenoyl-CoA. 3-Hydroxy-3-(4-methylpent-3-en-1-yl)glutaryl-CoA <=> 7-Methyl-3-oxo-6-octenoyl-CoA + Acetate (R08090, EC 4.1.3.4). Catalysed by hydroxymethylglutaryl-CoA lyase: G8E03_01160, G8E03_02415, G8E03_15305.
7-Methyl-3-oxo-6-octenoyl-CoA => 5-Methylhex-4-enoyl-CoA. 7-Methyl-3-oxo-6-octenoyl-CoA + CoA <=> 5-Methylhex-4-enoyl-CoA + Acetyl-CoA (R08091, EC 2.3.1.16). Catalysed by acetyl-CoA acyltransferase: G8E03_05540, G8E03_12920.
(2E)-5-Methylhexa-2,4-dienoyl-CoA => 3-Hydroxy-5-methylhex-4-enoyl-CoA. (2E)-5-Methylhexa-2,4-dienoyl-CoA + H2O <=> 3-Hydroxy-5-methylhex-4-enoyl-CoA (R08093, EC 4.2.1.17). Catalysed by 3-hydroxyacyl-CoA dehydrogenase / enoyl-CoA hydratase / 3-hydroxybutyryl-CoA epimerase: G8E03_09290.
3-Hydroxy-5-methylhex-4-enoyl-CoA => 5-Methyl-3-oxo-4-hexenoyl-CoA. 3-Hydroxy-5-methylhex-4-enoyl-CoA + NAD+ <=> 5-Methyl-3-oxo-4-hexenoyl-CoA + NADH + H+ (R08094, EC 1.1.1.35). Catalysed by 3-hydroxyacyl-CoA dehydrogenase / enoyl-CoA hydratase / 3-hydroxybutyryl-CoA epimerase: G8E03_09290.
5-Methyl-3-oxo-4-hexenoyl-CoA => 3-Methylcrotonyl-CoA. 5-Methyl-3-oxo-4-hexenoyl-CoA + CoA <=> 3-Methylcrotonyl-CoA + Acetyl-CoA (R08095, EC 2.3.1.16). Catalysed by acetyl-CoA acyltransferase: G8E03_05540, G8E03_12920.
cis-2-Methyl-5-isopropylhexa-2,5-dienoyl-CoA => 3-Hydroxy-2,6-dimethyl-5-methylene-heptanoyl-CoA. cis-2-Methyl-5-isopropylhexa-2,5-dienoyl-CoA + H2O <=> 3-Hydroxy-2,6-dimethyl-5-methylene-heptanoyl-CoA (R06411, EC 4.2.1.17). Catalysed by 3-hydroxyacyl-CoA dehydrogenase / enoyl-CoA hydratase / 3-hydroxybutyryl-CoA epimerase: G8E03_09290.
trans-2-Methyl-5-isopropylhexa-2,5-dienoyl-CoA => 3-Hydroxy-2,6-dimethyl-5-methylene-heptanoyl-CoA. trans-2-Methyl-5-isopropylhexa-2,5-dienoyl-CoA + H2O <=> 3-Hydroxy-2,6-dimethyl-5-methylene-heptanoyl-CoA (R06412, EC 4.2.1.17). Catalysed by 3-hydroxyacyl-CoA dehydrogenase / enoyl-CoA hydratase / 3-hydroxybutyryl-CoA epimerase: G8E03_09290.
